MapMan bin: Protein modification > cysteine disulfide formation
Species: Solanum lycopersicum
Database: MapMan bin assignment (MapMan store resource 539)
Identifier: 18.12
Parent bin: Protein modification
Child terms with annotated genes: Protein modification > cysteine disulfide formation > endoplasmic reticulum (14); Protein modification > cysteine disulfide formation > chloroplast (3); Protein modification > cysteine disulfide formation > mitochondrion (2); Protein modification > cysteine disulfide formation > apoplast (1)

Protein modification > cysteine disulfide formation > endoplasmic reticulum (14):
- LOC101266349 (protein disulfide isomerase-like 2-3)
- Solyc06g060290
- Solyc11g069690
- Solyc06g075210
- LOC101257163 (protein disulfide isomerase-like 1-4)
- LOC101247321 (protein disulfide-isomerase)
- LOC101257830 (protein disulfide isomerase-like 1-4)
- LOC101244123 (protein disulfide-isomerase like 2-1)
- LOC101252596 (protein disulfide isomerase-like 5-2)
- LOC101247779 (protein disulfide-isomerase 5-2)
- LOC101262499 (protein disulfide isomerase-like 1-6)
- Solyc06g005940
- LOC101244079 (protein disulfide-isomerase)
- LOC101246644 (endoplasmic reticulum oxidoreductin-1)

Protein modification > cysteine disulfide formation > chloroplast (3):
LOC101260586, SPA, VKOR

Protein modification > cysteine disulfide formation > mitochondrion (2):
- LOC101263280 (FAD-linked sulfhydryl oxidase ERV1)
- LOC101248377 (mitochondrial intermembrane space import and assembly protein 40 homolog)

Protein modification > cysteine disulfide formation > apoplast (1):
- LOC101249724 (sulfhydryl oxidase 2)
